Gut microbiome atlas model msp_0634: Amino sugar and nucleotide sugar metabolism
Organism: unclassified Flavonifractor (metagenomic species pangenome msp_0634)
12 reactions.
The model file names no subsystems; reactions are grouped by the subsystem or pathway that their identifiers have in BiGG, VMH, KEGG or MetaCyc, so a group may be only a fragment of its pathway.

reaction | equation | compartment | EC | gene rule | PMID
Hexosaminidase | H2O + Chitobiose → 2 N-Acetyl-D-glucosamine | cytosol | 3.2.1.52 | - | -
N-Acetylneuraminate pyruvate-lyase | Neu5Ac ⇌ Pyruvate + N-Acetyl-D-mannosamine | cytosol | 4.1.3.3 | - | -
N-Acetyl-D-glucosamine-6-phosphate amidohydrolase | H2O + N-Acetyl-D-glucosamine 6-phosphate → Acetate + D-Glucosamine phosphate | cytosol | 3.5.1.25 | - | -
D-Glucosamine-6-phosphate ketol-isomerase(deaminating) | H2O + D-Glucosamine phosphate ⇌ NH3 + D-fructose-6-phosphate | cytosol | 3.5.99.6 | - | -
D-Glucosamine 1-phosphate 1,6-phosphomutase | D-Glucosamine1-phosphate ⇌ D-Glucosamine phosphate | cytosol | 5.4.2.10, 5.4.2.2 | - | -
Acetyl-CoA:D-glucosamine-1-phosphate N-acetyltransferase | Acetyl-CoA + D-Glucosamine1-phosphate → CoA + H+ + N-Acetyl-D-glucosamine1-phosphate | cytosol | 2.3.1.157, 2.3.1.4 | - | -
UTP:N-acetyl-alpha-D-glucosamine-1-phosphate uridylyltransferase | UTP + N-Acetyl-D-glucosamine1-phosphate ⇌ PPi + UDP-N-acetylglucosamine | cytosol | 2.7.7.23 | - | -
UDP-N-acetyl-D-glucosamine 2-epimerase | UDP-N-acetylglucosamine ⇌ UDP-N-acetyl-D-mannosamine | cytosol | 5.1.3.14 | - | -
rxn01953 | H2O + UDP-N-acetyl-D-mannosamine → UDP + N-Acetyl-D-mannosamine | cytosol | 3.1.4.-, 5.1.3.14 | - | -
Phosphoenolpyruvate:UDP-N-acetyl-D-glucosamine | UDP-N-acetylglucosamine + Phosphoenolpyruvate ⇌ Phosphate + H+ + UDP-N-acetylglucosamine enolpyruvate | cytosol | 2.5.1.7 | - | -
UDP-N-acetylmuramate:NADP+ oxidoreductase | NADH + H+ + UDP-N-acetylglucosamine enolpyruvate → NAD + UDP-MurNAc | cytosol | 1.1.1.158 | - | -
UDP-N-acetylmuramate:NADP+ oxidoreductase | NADPH + H+ + UDP-N-acetylglucosamine enolpyruvate → NADP + UDP-MurNAc | cytosol | 1.1.1.158 | - | -